# Longevity regulating pathway - multiple species - Clinocottus analis (woolly sculpin)
KEGG pathway cana04213
Organism: Clinocottus analis (woolly sculpin) (Eukaryotes > Animals > Fishes > other Teleostei)
The steps and any description are KEGG's general ones. This genome's genes are matched to them by orthology.
Class: Organismal Systems > Aging

Interactions and regulation (reference wiring, genes placed by orthology):
ins activates insrb/insra.
insrb/insra activates si:ch73-335l21.1/si:ch211-284e13.4/137793926 [IRS2].
si:ch73-335l21.1/si:ch211-284e13.4/137793926 [IRS2] activates pik3cb group (pik3cb, pik3cd, pik3r2, pik3r1, pik3r3b, 137778971 [PIK3CA_B_D], zgc:158659, 137795621 [PIK3CA_B_D], 137781899 [PIK3R1_2_3], 137793496 [PIK3R1_2_3], 137804844 [PIK3R1_2_3]).
pik3cb group activates Phosphatidylinositol-3,4,5-trisphosphate.
Phosphatidylinositol-3,4,5-trisphosphate activates akt3a group (akt3a, akt1, akt2, akt3b, 137802248 [AKT]).
akt3a group activates adcy2a group (adcy2a, adcy3a, adcy5, adcy6a, adcy7, adcy8, adcy9a, 137784488 [ADCY2], 137785455 [ADCY3], 137799902 [ADCY6], si:dkey-206f10.1, 137786505 [ADCY9]).
akt3a group inhibits foxo1a group (foxo1a, foxo6b, foxo3b, foxo3a, 137803101 [FOXO1]) by phosphorylation.
akt3a group activates mtor/rptor/akt1s1 by phosphorylation.
akt3a group indirectly activates prkaa1 group (prkaa1, prkaa2, prkab2, prkab1a, prkab1b, prkag3b, prkag3a, 137794791 [PRKAB], 137788500 [PRKAG], 137803319 [PRKAG]).
adcy2a group activates 3',5'-Cyclic AMP.
3',5'-Cyclic AMP activates prkacaa group (prkacaa, prkacba, prkacab, prkacbb).
prkacaa group inhibits foxo1a group by phosphorylation.
foxo1a group induces expression of sod2, cat and atg5.
prkaa1 group inhibits mtor/rptor/akt1s1.
mtor/rptor/akt1s1 activates rps6kb1b/rps6kb1a/137799609 [RPS6KB] by phosphorylation.
igf1/igf3 activates igf1rb/igf1ra.
igf1rb/igf1ra activates kras/137803869 [HRAS]/zgc:55558.
kras/137803869 [HRAS]/zgc:55558 activates pik3cb group.
ins/igf1/igf3 activates igf1rb/igf1ra.
igf1rb/igf1ra activates si:ch73-335l21.1/si:ch211-284e13.4 and pik3cb group.
si:ch73-335l21.1/si:ch211-284e13.4 activates pik3cb group.
akt3a group inhibits foxo6b/foxo3b/foxo3a by phosphorylation.
akt3a group activates mtor/rptor by phosphorylation.
foxo6b/foxo3b/foxo3a induces expression of sod2/sod1 and hsc70/hspb6/137802705 [CRYAB].
mtor/rptor activates rps6kb1b/rps6kb1a/137799609 [RPS6KB] by phosphorylation.
mtor/rptor inhibits eif4ebp2.
eif4ebp2 induces expression of sod2/sod1 and hsc70/hspb6/137802705 [CRYAB].
sirt1 activates foxo1a group.
prkaa1 group inhibits mtor/rptor.
insrb/insra activates si:ch73-335l21.1/si:ch211-284e13.4 and pik3cd group (pik3cb, pik3cd, 137778971 [PIK3CA_B_D], zgc:158659, 137795621 [PIK3CA_B_D]).
si:ch73-335l21.1/si:ch211-284e13.4 activates pik3cd group.
pik3cd group activates Phosphatidylinositol-3,4,5-trisphosphate.
rps6kb1b/rps6kb1a/137799609 [RPS6KB] inhibits foxa2/137801361 [FOXA2].
foxa2/137801361 [FOXA2] induces expression of sod2 and cat.
foxo6b/foxo3b/foxo3a induces expression of sod2 and cat.
sirt1 activates foxo6b/foxo3b/foxo3a.

Genes:
137778971: phosphatidylinositol-4,5-bisphosphate 3-kinase catalytic subunit alpha/beta/delta [K00922; EC 2.7.1.153]
pik3cb (137790599): phosphatidylinositol-4,5-bisphosphate 3-kinase catalytic subunit alpha/beta/delta [K00922; EC 2.7.1.153]
zgc:158659 (137791989): phosphatidylinositol-4,5-bisphosphate 3-kinase catalytic subunit alpha/beta/delta [K00922; EC 2.7.1.153]
137795621: phosphatidylinositol-4,5-bisphosphate 3-kinase catalytic subunit alpha/beta/delta [K00922; EC 2.7.1.153]
pik3cd (137800649): phosphatidylinositol-4,5-bisphosphate 3-kinase catalytic subunit alpha/beta/delta [K00922; EC 2.7.1.153]
pik3r2 (137779115): phosphoinositide-3-kinase regulatory subunit alpha/beta/delta [K02649]
137781899: phosphoinositide-3-kinase regulatory subunit alpha/beta/delta [K02649]
pik3r1 (137784304): phosphoinositide-3-kinase regulatory subunit alpha/beta/delta [K02649]
pik3r3b (137793488): phosphoinositide-3-kinase regulatory subunit alpha/beta/delta [K02649]
137793496: phosphoinositide-3-kinase regulatory subunit alpha/beta/delta [K02649]
137804844: phosphoinositide-3-kinase regulatory subunit alpha/beta/delta [K02649]
137803869: GTPase HRas [K02833]
hsc70 (137780827): heat shock cognate 71 kDa protein [K03283]
clpb (137790689): ATP-dependent Clp protease ATP-binding subunit ClpB [K03695]
cat (137803919): catalase [K03781; EC 1.11.1.6]
prkacaa (137786467): protein kinase A [K04345; EC 2.7.11.11]
prkacba (137794428): protein kinase A [K04345; EC 2.7.11.11]
prkacab (137795203): protein kinase A [K04345; EC 2.7.11.11]
prkacbb (137804855): protein kinase A [K04345; EC 2.7.11.11]
akt3a (137780200): RAC serine/threonine-protein kinase [K04456; EC 2.7.11.1]
akt1 (137787491): RAC serine/threonine-protein kinase [K04456; EC 2.7.11.1]
akt2 (137790257): RAC serine/threonine-protein kinase [K04456; EC 2.7.11.1]
akt3b (137798703): RAC serine/threonine-protein kinase [K04456; EC 2.7.11.1]
137802248: RAC serine/threonine-protein kinase [K04456; EC 2.7.11.1]
ins (137787968): insulin [K04526]
insrb (137794643): insulin receptor [K04527; EC 2.7.10.1]
insra (137803707): insulin receptor [K04527; EC 2.7.10.1]
sod2 (137785867): superoxide dismutase, Fe-Mn family [K04564; EC 1.15.1.1]
sod1 (137802615): superoxide dismutase, Cu-Zn family [K04565; EC 1.15.1.1]
rps6kb1b (137790372): ribosomal protein S6 kinase beta [K04688; EC 2.7.11.1]
137799609: ribosomal protein S6 kinase beta [K04688; EC 2.7.11.1]
rps6kb1a (137802324): ribosomal protein S6 kinase beta [K04688; EC 2.7.11.1]
igf1rb (137785445): insulin-like growth factor 1 receptor [K05087; EC 2.7.10.1]
igf1ra (137804342): insulin-like growth factor 1 receptor [K05087; EC 2.7.10.1]
igf1 (137791356): insulin-like growth factor 1 [K05459]
igf3 (137801026): insulin-like growth factor 1 [K05459]
137793926: insulin receptor substrate 2-like isoform X1 [K07187]
prkaa1 (137783898): 5'-AMP-activated protein kinase, catalytic alpha subunit [K07198; EC 2.7.11.31]
prkaa2 (137795424): 5'-AMP-activated protein kinase, catalytic alpha subunit [K07198; EC 2.7.11.31]
prkab2 (137782122): 5'-AMP-activated protein kinase, regulatory beta subunit [K07199]
prkab1a (137784242): 5'-AMP-activated protein kinase, regulatory beta subunit [K07199]
137794791: 5'-AMP-activated protein kinase, regulatory beta subunit [K07199]
prkab1b (137805327): 5'-AMP-activated protein kinase, regulatory beta subunit [K07199]
prkag3b (137782870): 5'-AMP-activated protein kinase subunit gamma-3b isoform X1 [K07200]
137788500: 5'-AMP-activated protein kinase subunit gamma-2-like [K07200]
prkag3a (137793942): 5'-AMP-activated protein kinase subunit gamma-1 [K07200]
137803319: 5'-AMP-activated protein kinase subunit gamma-1-like isoform X1 [K07200]
foxo1a (137790582): forkhead box protein O1 [K07201]
137803101: forkhead box protein O1 [K07201]
mtor (137800008): serine/threonine-protein kinase mTOR [K07203; EC 2.7.11.1]
rptor (137793205): regulatory associated protein of mTOR [K07204]
zgc:55558 (137786590): GTPase KRas [K07827]
kras (137803715): GTPase KRas [K07827]
foxa2 (137787971): forkhead box protein A2, hepatocyte nuclear factor 3-beta [K08035]
137801361: forkhead box protein A2, hepatocyte nuclear factor 3-beta [K08035]
137784488: adenylate cyclase 2 [K08042; EC 4.6.1.1]
adcy2a (137799542): adenylate cyclase 2 [K08042; EC 4.6.1.1]
adcy3a (137780950): adenylate cyclase 3 [K08043; EC 4.6.1.1]
137785455: adenylate cyclase 3 [K08043; EC 4.6.1.1]
adcy5 (137803544): adenylate cyclase 5 [K08045; EC 4.6.1.1]
137799902: adenylate cyclase 6 [K08046; EC 4.6.1.1]
adcy6a (137800243): adenylate cyclase 6 [K08046; EC 4.6.1.1]
adcy7 (137779952): adenylate cyclase 7 [K08047; EC 4.6.1.1]
adcy8 (137779639): adenylate cyclase 8 [K08048; EC 4.6.1.1]
si:dkey-206f10.1 (137786102): adenylate cyclase 8 [K08048; EC 4.6.1.1]
137786505: adenylate cyclase 9 [K08049; EC 4.6.1.1]
adcy9a (137795052): adenylate cyclase 9 [K08049; EC 4.6.1.1]
atg5 (137780979): autophagy-related protein 5 [K08339]
foxo6b (137785184): forkhead box protein O3 [K09408]
foxo3b (137785423): forkhead box protein O3 [K09408]
foxo3a (137788129): forkhead box protein O3 [K09408]
hspb6 (137780850): crystallin, alpha B [K09542]
137802705: crystallin, alpha B [K09542]
sirt1 (137779724): NAD-dependent protein deacetylase sirtuin 1 [K11411; EC 2.3.1.286]
si:ch73-335l21.1 (137792106): insulin receptor substrate 1 [K16172]
si:ch211-284e13.4 (137802499): insulin receptor substrate 1 [K16172]
akt1s1 (137786200): proline-rich AKT1 substrate 1 [K16184]
eif4ebp2 (137780107): eukaryotic translation initiation factor 4E binding protein 2 [K18644]
